Tetrahydrobiopterin biosynthesis in Gymnorhina tibicen

Class: Cofactor biosynthesis. Proteins placed by automatic annotation (unreviewed entries).

Other members. Genes: Pts (GYMTIB_R13641, A0A7L1AAJ4)
